Organism: Candidozyma pseudohaemuli. Proteins placed by automatic annotation (unreviewed entries).

Member: enoyl-CoA hydratase 2 (EC 4.2.1.119); (3R)-hydroxyacyl-CoA dehydrogenase (EC 1.1.1.n12). Genes: C7M61_000701 (A0A2P7YYL9)
  a (3R)-3-hydroxyacyl-CoA = a (2E)-enoyl-CoA + H2O [RHEA:26526]
  a (3R)-3-hydroxyacyl-CoA + NAD(+) = a 3-oxoacyl-CoA + NADH + H(+) [RHEA:32711]

Pathway: fatty acid beta-oxidation (lipid metabolism) in Candidozyma pseudohaemuli.
